A KEGG organism pathway
Organism: Rhincodon typus (whale shark) (Eukaryotes > Animals > other Vertebrates > Cartilaginous fishes)
Genes are placed on KEGG's reference pathway by orthology. The organism may not use every step.

[Reactions]
(1R,2S)-Naphthalene 1,2-oxide => (1R)-Hydroxy-(2R)-glutathionyl-1,2-dihydronaphthalene. (1R,2S)-Naphthalene 1,2-oxide + Glutathione <=> (1R)-Hydroxy-(2R)-glutathionyl-1,2-dihydronaphthalene (R07002, EC 2.5.1.18). Catalysed by glutathione S-transferase: gsta.1 (109911235), gstt2 (109911287), 109911584, mgst3b (109918744), 109925187, 109931796, mgst3a (109932894), mgst2 (109936613), 109936761, 109936762; prostaglandin-H2 D-isomerase / glutathione transferase: gstp1.1 (109912194).
(1R,2S)-Naphthalene 1,2-oxide => 1,2-Dihydronaphthalene-1,2-diol. (1R,2S)-Naphthalene 1,2-oxide + H2O <=> 1,2-Dihydronaphthalene-1,2-diol (R07013, EC 3.3.2.9). Catalysed by microsomal epoxide hydrolase: 109925374.
1,2-Dihydronaphthalene-1,2-diol => Naphthalene-1,2-diol. 1,2-Dihydronaphthalene-1,2-diol + NADP+ <=> Naphthalene-1,2-diol + NADPH + H+ (R07015, EC 1.3.1.20). Catalysed by dihydrodiol dehydrogenase / D-xylose 1-dehydrogenase (NADP): 109916392.
(1S,2R)-Naphthalene 1,2-oxide => (1R)-Glutathionyl-(2R)-hydroxy-1,2-dihydronaphthalene. (1S,2R)-Naphthalene 1,2-oxide + Glutathione <=> (1R)-Glutathionyl-(2R)-hydroxy-1,2-dihydronaphthalene (R07003, EC 2.5.1.18). Catalysed by glutathione S-transferase: gsta.1, gstt2, 109911584, mgst3b, 109925187, 109931796, mgst3a, mgst2, 109936761, 109936762; prostaglandin-H2 D-isomerase / glutathione transferase: gstp1.1.
(1S,2R)-Naphthalene 1,2-oxide => (1S)-Hydroxy-(2S)-glutathionyl-1,2-dihydronaphthalene. (1S,2R)-Naphthalene 1,2-oxide + Glutathione <=> (1S)-Hydroxy-(2S)-glutathionyl-1,2-dihydronaphthalene (R07004, EC 2.5.1.18). Catalysed by glutathione S-transferase: gsta.1, gstt2, 109911584, mgst3b, 109925187, 109931796, mgst3a, mgst2, 109936761, 109936762; prostaglandin-H2 D-isomerase / glutathione transferase: gstp1.1.
(1S,2R)-Naphthalene 1,2-oxide => 1,2-Dihydronaphthalene-1,2-diol. (1S,2R)-Naphthalene 1,2-oxide + H2O <=> 1,2-Dihydronaphthalene-1,2-diol (R07014, EC 3.3.2.9). Catalysed by microsomal epoxide hydrolase: 109925374.
1-Nitronaphthalene-7,8-oxide => 1-Nitro-7-hydroxy-8-glutathionyl-7,8-dihydronaphthalene. 1-Nitronaphthalene-7,8-oxide + Glutathione <=> 1-Nitro-7-hydroxy-8-glutathionyl-7,8-dihydronaphthalene (R07023, EC 2.5.1.18). Catalysed by glutathione S-transferase: gsta.1, gstt2, 109911584, mgst3b, 109925187, 109931796, mgst3a, mgst2, 109936761, 109936762; prostaglandin-H2 D-isomerase / glutathione transferase: gstp1.1.
1-Nitronaphthalene-7,8-oxide => 1-Nitro-7-glutathionyl-8-hydroxy-7,8-dihydronaphthalene. 1-Nitronaphthalene-7,8-oxide + Glutathione <=> 1-Nitro-7-glutathionyl-8-hydroxy-7,8-dihydronaphthalene (R07024, EC 2.5.1.18). Catalysed by glutathione S-transferase: gsta.1, gstt2, 109911584, mgst3b, 109925187, 109931796, mgst3a, mgst2, 109936761, 109936762; prostaglandin-H2 D-isomerase / glutathione transferase: gstp1.1.
1-Nitronaphthalene-5,6-oxide => 1-Nitro-5-hydroxy-6-glutathionyl-5,6-dihydronaphthalene. 1-Nitronaphthalene-5,6-oxide + Glutathione <=> 1-Nitro-5-hydroxy-6-glutathionyl-5,6-dihydronaphthalene (R07025, EC 2.5.1.18). Catalysed by glutathione S-transferase: gsta.1, gstt2, 109911584, mgst3b, 109925187, 109931796, mgst3a, mgst2, 109936761, 109936762; prostaglandin-H2 D-isomerase / glutathione transferase: gstp1.1.
1-Nitronaphthalene-5,6-oxide => 1-Nitro-5-glutathionyl-6-hydroxy-5,6-dihydronaphthalene. 1-Nitronaphthalene-5,6-oxide + Glutathione <=> 1-Nitro-5-glutathionyl-6-hydroxy-5,6-dihydronaphthalene (R07026, EC 2.5.1.18). Catalysed by glutathione S-transferase: gsta.1, gstt2, 109911584, mgst3b, 109925187, 109931796, mgst3a, mgst2, 109936761, 109936762; prostaglandin-H2 D-isomerase / glutathione transferase: gstp1.1.
1-Nitronaphthalene-5,6-oxide => 1-Nitro-5,6-dihydroxy-dihydronaphthalene. 1-Nitronaphthalene-5,6-oxide + H2O <=> 1-Nitro-5,6-dihydroxy-dihydronaphthalene (R07027, EC 3.3.2.9). Catalysed by microsomal epoxide hydrolase: 109925374.
Bromobenzene-3,4-oxide => 3,4-Dihydro-3-hydroxy-4-S-glutathionyl bromobenzene. Bromobenzene-3,4-oxide + Glutathione <=> 3,4-Dihydro-3-hydroxy-4-S-glutathionyl bromobenzene (R07069, EC 2.5.1.18). Catalysed by glutathione S-transferase: gsta.1, gstt2, 109911584, mgst3b, 109925187, 109931796, mgst3a, mgst2, 109936761, 109936762; prostaglandin-H2 D-isomerase / glutathione transferase: gstp1.1.
Bromobenzene-3,4-oxide => Bromobenzene-3,4-dihydrodiol. Bromobenzene-3,4-oxide + H2O <=> Bromobenzene-3,4-dihydrodiol (R07071, EC 3.3.2.9). Catalysed by microsomal epoxide hydrolase: 109925374.
Bromobenzene-2,3-oxide => 2,3-Dihydro-2-S-glutathionyl-3-hydroxy bromobenzene. Bromobenzene-2,3-oxide + Glutathione <=> 2,3-Dihydro-2-S-glutathionyl-3-hydroxy bromobenzene (R07070, EC 2.5.1.18). Catalysed by glutathione S-transferase: gsta.1, gstt2, 109911584, mgst3b, 109925187, 109931796, mgst3a, mgst2, 109936761, 109936762; prostaglandin-H2 D-isomerase / glutathione transferase: gstp1.1.
Bromobenzene-2,3-oxide => Bromobenzene-2,3-dihydrodiol. Bromobenzene-2,3-oxide + H2O <=> Bromobenzene-2,3-dihydrodiol (R07072, EC 3.3.2.9). Catalysed by microsomal epoxide hydrolase: 109925374.
Benzo[a]pyrene => Benzo[a]pyrene-4,5-oxide + Benzo[a]pyrene-9,10-oxide + Benzo[a]pyrene-7,8-oxide. Benzo[a]pyrene + NADPH + Oxygen + H+ <=> Benzo[a]pyrene-9,10-oxide + NADP+ + H2O (R07079, EC 1.14.14.1). Catalysed by cytochrome P450 family 1 subfamily B1: cyp1b1 (109922910).
Benzo[a]pyrene-7,8-oxide => Benzo[a]pyrene-7,8-dihydrodiol. Benzo[a]pyrene-7,8-oxide + H2O <=> Benzo[a]pyrene-7,8-dihydrodiol (R07082, EC 3.3.2.9). Catalysed by microsomal epoxide hydrolase: 109925374.
Benzo[a]pyrene-7,8-dihydrodiol => 7,8-Dihydro-7-hydroxy-8-S-glutathionyl-benzo[a]pyrene. Benzo[a]pyrene-7,8-dihydrodiol + Glutathione <=> 7,8-Dihydro-7-hydroxy-8-S-glutathionyl-benzo[a]pyrene + H2O (R07084, EC 2.5.1.18). Catalysed by glutathione S-transferase: gsta.1, gstt2, 109911584, mgst3b, 109925187, 109931796, mgst3a, mgst2, 109936761, 109936762; prostaglandin-H2 D-isomerase / glutathione transferase: gstp1.1.
Benzo[a]pyrene-7,8-dihydrodiol => Benzo[a]pyrene-7,8-dihydrodiol-9,10-oxide. Benzo[a]pyrene-7,8-dihydrodiol + NADPH + Oxygen + H+ <=> Benzo[a]pyrene-7,8-dihydrodiol-9,10-oxide + NADP+ + H2O (R07085, EC 1.14.14.1). Catalysed by cytochrome P450 family 1 subfamily B1: cyp1b1.
9-Hydroxybenzo[a]pyrene => 9-Hydroxybenzo[a]pyrene-4,5-oxide. 9-Hydroxybenzo[a]pyrene + NADPH + Oxygen + H+ <=> 9-Hydroxybenzo[a]pyrene-4,5-oxide + NADP+ + H2O (R07087, EC 1.14.14.1). Catalysed by cytochrome P450 family 1 subfamily B1: cyp1b1.
Benzo[a]pyrene-4,5-oxide => 4,5-Dihydro-4-hydroxy-5-S-glutathionyl-benzo[a]pyrene. Benzo[a]pyrene-4,5-oxide + Glutathione <=> 4,5-Dihydro-4-hydroxy-5-S-glutathionyl-benzo[a]pyrene (R07083, EC 2.5.1.18). Catalysed by glutathione S-transferase: gsta.1, gstt2, 109911584, mgst3b, 109925187, 109931796, mgst3a, mgst2, 109936761, 109936762; prostaglandin-H2 D-isomerase / glutathione transferase: gstp1.1.
Benzo[a]pyrene => Benzo[a]pyrene-4,5-oxide + Benzo[a]pyrene-9,10-oxide + Benzo[a]pyrene-7,8-oxide. Benzo[a]pyrene + NADPH + Oxygen + H+ <=> Benzo[a]pyrene-7,8-oxide + NADP+ + H2O (R07080, EC 1.14.14.1). Catalysed by cytochrome P450 family 1 subfamily B1: cyp1b1.
Benzo[a]pyrene => Benzo[a]pyrene-4,5-oxide + Benzo[a]pyrene-9,10-oxide + Benzo[a]pyrene-7,8-oxide. Benzo[a]pyrene + NADPH + Oxygen + H+ <=> Benzo[a]pyrene-4,5-oxide + NADP+ + H2O (R07081, EC 1.14.14.1). Catalysed by cytochrome P450 family 1 subfamily B1: cyp1b1.
2,2-Dichloroacetaldehyde => S-(2,2-Dichloro-1-hydroxy)ethyl glutathione. 2,2-Dichloroacetaldehyde + Glutathione <=> S-(2,2-Dichloro-1-hydroxy)ethyl glutathione (R07091, EC 2.5.1.18). Catalysed by glutathione S-transferase: gsta.1, gstt2, 109911584, mgst3b, 109925187, 109931796, mgst3a, mgst2, 109936761, 109936762; prostaglandin-H2 D-isomerase / glutathione transferase: gstp1.1.
1,1-Dichloroethylene epoxide => 2-(S-Glutathionyl)acetyl chloride. 1,1-Dichloroethylene epoxide + Glutathione <=> 2-(S-Glutathionyl)acetyl chloride + Hydrochloric acid (R07092, EC 2.5.1.18). Catalysed by glutathione S-transferase: gsta.1, gstt2, 109911584, mgst3b, 109925187, 109931796, mgst3a, mgst2, 109936761, 109936762; prostaglandin-H2 D-isomerase / glutathione transferase: gstp1.1.
2-(S-Glutathionyl)acetyl chloride => 2-(S-Glutathionyl)acetyl glutathione. 2-(S-Glutathionyl)acetyl chloride + Glutathione <=> 2-(S-Glutathionyl)acetyl glutathione + Hydrochloric acid (R07094, EC 2.5.1.18). Catalysed by glutathione S-transferase: gsta.1, gstt2, 109911584, mgst3b, 109925187, 109931796, mgst3a, mgst2, 109936761, 109936762; prostaglandin-H2 D-isomerase / glutathione transferase: gstp1.1.
Chloroacetyl chloride => S-(2-Chloroacetyl)glutathione. Chloroacetyl chloride + Glutathione <=> S-(2-Chloroacetyl)glutathione + Hydrochloric acid (R07093, EC 2.5.1.18). Catalysed by glutathione S-transferase: gsta.1, gstt2, 109911584, mgst3b, 109925187, 109931796, mgst3a, mgst2, 109936761, 109936762; prostaglandin-H2 D-isomerase / glutathione transferase: gstp1.1.
Chloral hydrate => Trichloroethanol. Chloral hydrate + NADH + H+ <=> Trichloroethanol + NAD+ + H2O (R07105, EC 1.1.1.1). Catalysed by S-(hydroxymethyl)glutathione dehydrogenase / alcohol dehydrogenase: 109921237.
Trichloroethanol <=> Trichloroethanol glucuronide. Trichloroethanol + UDP-glucuronate <=> Trichloroethanol glucuronide + UDP (R07106, EC 2.4.1.17). Catalysed by glucuronosyltransferase: 109912695, 109915024, 109926162, 109926163, 109926761, 109927091, 109930357, 109938079, 125485035.
Trichloroethene => S-(1,2-Dichlorovinyl)glutathione. Trichloroethene + Glutathione <=> S-(1,2-Dichlorovinyl)glutathione + Hydrochloric acid (R07100, EC 2.5.1.18). Catalysed by glutathione S-transferase: gsta.1, gstt2, 109911584, mgst3b, 109925187, 109931796, mgst3a, mgst2, 109936761, 109936762; prostaglandin-H2 D-isomerase / glutathione transferase: gstp1.1.
2-Bromoacetaldehyde => S-(Formylmethyl)glutathione. 2-Bromoacetaldehyde + Glutathione <=> S-(Formylmethyl)glutathione + Hydrobromic acid (R07116, EC 2.5.1.18). Catalysed by glutathione S-transferase: gsta.1, gstt2, 109911584, mgst3b, 109925187, 109931796, mgst3a, mgst2, 109936761, 109936762; prostaglandin-H2 D-isomerase / glutathione transferase: gstp1.1.
1,2-Dibromoethane => Glutathione episulfonium ion. 1,2-Dibromoethane + Glutathione + H+ <=> Glutathione episulfonium ion + 2 Hydrobromic acid (R07113, EC 2.5.1.18). Catalysed by glutathione S-transferase: gsta.1, gstt2, 109911584, mgst3b, 109925187, 109931796, mgst3a, mgst2, 109936761, 109936762; prostaglandin-H2 D-isomerase / glutathione transferase: gstp1.1.
Aflatoxin B1-exo-8,9-epoxide => Aflatoxin B1exo-8,9-epoxide-GSH. Aflatoxin B1-exo-8,9-epoxide + Glutathione <=> Aflatoxin B1exo-8,9-epoxide-GSH (R09409, EC 2.5.1.18). Catalysed by glutathione S-transferase: gsta.1, gstt2, 109911584, mgst3b, 109925187, 109931796, mgst3a, mgst2, 109936761, 109936762; prostaglandin-H2 D-isomerase / glutathione transferase: gstp1.1.
Aflatoxin B1-exo-8,9-epoxide => Aflatoxin B1 diol. Aflatoxin B1-exo-8,9-epoxide + H2O <=> Aflatoxin B1 diol (R09410, EC 3.3.2.9). Catalysed by microsomal epoxide hydrolase: 109925374.
Aflatoxin B1 dialdehyde <=> 1,2,3,4-Tetrahydro-alpha,7-dihydroxy-beta-(hydroxymethyl)-9-methoxy-3,4-dioxocyclopenta[c][1]benzopyran-6-propanal (R09412). Catalysed by aflatoxin B1 aldehyde reductase: akr7a3 (109912974).
1,2,3,4-Tetrahydro-alpha,7-dihydroxy-beta-(hydroxymethyl)-9-methoxy-3,4-dioxocyclopenta[c][1]benzopyran-6-propanal <=> 6-[2,3-Dihydroxy-1-(hydroxymethyl)propyl]-1,2-dihydro-7-hydroxy-9-methoxy-cyclopenta[c][1]benzopyran-3,4-dione (R09414). Catalysed by aflatoxin B1 aldehyde reductase: akr7a3.
Aflatoxin B1 dialdehyde <=> alpha-(1,2-Dihydroxyethyl)-1,2,3,4-tetrahydro-7-hydroxy-9-methoxy-3,4-dioxocyclopenta[c][1]benzopyran-6-acetaldehyde (R09413). Catalysed by aflatoxin B1 aldehyde reductase: akr7a3.
alpha-(1,2-Dihydroxyethyl)-1,2,3,4-tetrahydro-7-hydroxy-9-methoxy-3,4-dioxocyclopenta[c][1]benzopyran-6-acetaldehyde <=> 6-[2,3-Dihydroxy-1-(hydroxymethyl)propyl]-1,2-dihydro-7-hydroxy-9-methoxy-cyclopenta[c][1]benzopyran-3,4-dione (R09415). Catalysed by aflatoxin B1 aldehyde reductase: akr7a3.
7,12-Dimethylbenz[a]anthracene => 1a,11b-Dihydro-4,9-dimethylbenz[a]anthra[3,4-b]oxirene. 7,12-Dimethylbenz[a]anthracene + Oxygen + NADPH + H+ <=> 1a,11b-Dihydro-4,9-dimethylbenz[a]anthra[3,4-b]oxirene + H2O + NADP+ (R09416, EC 1.14.14.1). Catalysed by cytochrome P450 family 1 subfamily B1: cyp1b1.
1a,11b-Dihydro-4,9-dimethylbenz[a]anthra[3,4-b]oxirene => trans-3,4-Dihydro-3,4-dihydroxy-7,12-dimethylbenz[a]anthracene. 1a,11b-Dihydro-4,9-dimethylbenz[a]anthra[3,4-b]oxirene + H2O <=> trans-3,4-Dihydro-3,4-dihydroxy-7,12-dimethylbenz[a]anthracene (R09417, EC 3.3.2.9). Catalysed by microsomal epoxide hydrolase: 109925374.
trans-3,4-Dihydro-3,4-dihydroxy-7,12-dimethylbenz[a]anthracene => (1aalpha,2beta,3alpha,11calpha)-1a,2,3,11c-Tetrahydro-6,11-dimethylbenzo[6,7]phenanthro[3,4-b]oxirene-2,3-diol. trans-3,4-Dihydro-3,4-dihydroxy-7,12-dimethylbenz[a]anthracene + Oxygen + NADPH + H+ <=> (1aalpha,2beta,3alpha,11calpha)-1a,2,3,11c-Tetrahydro-6,11-dimethylbenzo[6,7]phenanthro[3,4-b]oxirene-2,3-diol + H2O + NADP+ (R09418, EC 1.14.14.1). Catalysed by cytochrome P450 family 1 subfamily B1: cyp1b1.
4-(N-Nitrosomethylamino)-1-(3-pyridyl)-1-butanone => 4-(Methylnitrosamino)-1-(3-pyridyl)-1-butanol. 4-(N-Nitrosomethylamino)-1-(3-pyridyl)-1-butanone + NADPH + H+ <=> 4-(Methylnitrosamino)-1-(3-pyridyl)-1-butanol + NADP+ (R09420, EC 1.1.1.184). Catalysed by carbonyl reductase 1: cbr1 (109933230).
Links 4-(Methylnitrosamino)-1-(3-pyridyl)-1-butanol and 4-(Methylnitrosamino)-1-(3-pyridyl)-1-butanol glucuronide. 4-(Methylnitrosamino)-1-(3-pyridyl)-1-butanol + UDP-glucuronate <=> 4-(Methylnitrosamino)-1-(3-pyridyl)-1-butanol glucuronide + UDP (R09426, EC 2.4.1.17). Catalysed by glucuronosyltransferase: 109912695, 109915024, 109926162, 109926163, 109926761, 109927091, 109930357, 109938079, 125485035.
Links 4-(Methylnitrosamino)-1-(3-pyridyl)-1-butanol and NNAL-N-glucuronide. 4-(Methylnitrosamino)-1-(3-pyridyl)-1-butanol + UDP-glucuronate <=> NNAL-N-glucuronide + UDP (R09427, EC 2.4.1.17). Catalysed by glucuronosyltransferase: 109912695, 109915024, 109926162, 109926163, 109926761, 109927091, 109930357, 109938079, 125485035.
7,12-Dimethylbenz[a]anthracene => 7,12-Dimethylbenz[a]anthracene 5,6-oxide. 7,12-Dimethylbenz[a]anthracene + Oxygen + NADPH + H+ <=> 7,12-Dimethylbenz[a]anthracene 5,6-oxide + H2O + NADP+ (R09442, EC 1.14.14.1). Catalysed by cytochrome P450 family 1 subfamily B1: cyp1b1.
7,12-Dimethylbenz[a]anthracene 5,6-oxide => trans-5,6-Dihydro-5,6-dihydroxy-7,12-dimethylbenz[a]anthracene. 7,12-Dimethylbenz[a]anthracene 5,6-oxide + H2O <=> trans-5,6-Dihydro-5,6-dihydroxy-7,12-dimethylbenz[a]anthracene (R09443, EC 3.3.2.9). Catalysed by microsomal epoxide hydrolase: 109925374.

This pathway is Metabolism of xenobiotics by cytochrome P450 - Rhincodon typus (whale shark).
KEGG pathway rtp00980
Class: Metabolism > Xenobiotics biodegradation and metabolism
